Organism: Arabidopsis thaliana
Source: MapMan bin assignment (MapMan store resource 532)

Factor (1):
AT5G14050

Factor (1):
- AT4G04940 (transducin family protein / WD-40 repeat family protein)

Factor (1):
- AT3G21540 (transducin family protein / WD-40 repeat family protein)

Factor (1):
TOZ

Factor (1):
PWP2

Factor (1):
- AT4G28200 (U3 small nucleolar RNA-associated-like protein)

MapMan bin: Protein biosynthesis > ribosome biogenesis > small ribosomal subunit (SSU) > SSU processome > pre-40S ribosomal subunit nuclear assembly > UtpB module
Identifier: 17.1.3.2.1.3
Parent bin: Protein biosynthesis > ribosome biogenesis > small ribosomal subunit (SSU) > SSU processome > pre-40S ribosomal subunit nuclear assembly
Child terms with annotated genes: Protein biosynthesis > ribosome biogenesis > small ribosomal subunit (SSU) > SSU processome > pre-40S ribosomal subunit nuclear assembly > UtpB module > assembly factor (UTP18) (1); Protein biosynthesis > ribosome biogenesis > small ribosomal subunit (SSU) > SSU processome > pre-40S ribosomal subunit nuclear assembly > UtpB module > assembly factor (UTP21) (1); Protein biosynthesis > ribosome biogenesis > small ribosomal subunit (SSU) > SSU processome > pre-40S ribosomal subunit nuclear assembly > UtpB module > assembly factor (UTP12) (1); Protein biosynthesis > ribosome biogenesis > small ribosomal subunit (SSU) > SSU processome > pre-40S ribosomal subunit nuclear assembly > UtpB module > assembly factor (TOZ) (1); Protein biosynthesis > ribosome biogenesis > small ribosomal subunit (SSU) > SSU processome > pre-40S ribosomal subunit nuclear assembly > UtpB module > assembly factor (PWP2/UTP1) (1); Protein biosynthesis > ribosome biogenesis > small ribosomal subunit (SSU) > SSU processome > pre-40S ribosomal subunit nuclear assembly > UtpB module > assembly factor (UTP6) (1)
